Tyrosine, Tryptophan, and Phenylalanine Metabolism in Lutibacter oricola DSM 24956
Subsystem of EMBL GEMs Lutibacter oricola DSM 24956, a genome-scale metabolic model of Lutibacter oricola DSM 24956. It holds 20 reactions and 20 genes.
The model file names no subsystems; reactions are grouped by the subsystem or pathway that their identifiers have in BiGG, VMH, KEGG or MetaCyc, so a group may be only a fragment of its pathway.

1. 3-deoxy-D-arabino-heptulosonate 7-phosphate synthetase, EC 2.5.1.54
   D-Erythrose 4-phosphate + H2O + Phosphoenolpyruvate → 2-Dehydro-3-deoxy-D-arabino-heptonate 7-phosphate + Phosphate  (cytosol)
   Genes: WP_090119917.1

2. 3-dehydroquinate synthase, EC 4.2.3.4
   2-Dehydro-3-deoxy-D-arabino-heptonate 7-phosphate → 3-Dehydroquinate + Phosphate  (cytosol)
   Genes: WP_090121465.1 or WP_090121704.1

3. 3-dehydroquinate dehydratase, irreversible, EC 4.2.1.10
   3-Dehydroquinate → 3-Dehydroshikimate + H2O  (cytosol)
   Genes: WP_090121810.1

4. Shikimate dehydrogenase, EC 1.1.1.282
   3-Dehydroshikimate + H+ + NADPH ⇌ NADP+ + Shikimate  (cytosol)
   Genes: WP_090122429.1

5. Shikimate kinase, EC 2.7.1.71
   ATP + Shikimate → ADP + H+ + Shikimate 5-phosphate  (cytosol)
   Genes: WP_090121704.1

6. 3-phosphoshikimate 1-carboxyvinyltransferase, EC 2.5.1.19
   Phosphoenolpyruvate + Shikimate 5-phosphate ⇌ 5-O-(1-Carboxyvinyl)-3-phosphoshikimate + Phosphate  (cytosol)
   Genes: WP_090124858.1

7. Chorismate synthase, EC 4.2.3.5
   5-O-(1-Carboxyvinyl)-3-phosphoshikimate → Chorismate + Phosphate  (cytosol)
   Genes: WP_090125669.1

8. Anthranilate synthase, EC 4.1.3.27
   Chorismate + L-Glutamine → Anthranilate + L-Glutamate + H+ + Pyruvate  (cytosol)
   Genes: WP_090122108.1 or WP_090122114.1 or (WP_090122108.1 and WP_090122111.1)

9. Anthranilate phosphoribosyltransferase, EC 2.4.2.18
   Anthranilate + 5-Phospho-alpha-D-ribose 1-diphosphate → Diphosphate + N-(5-Phospho-D-ribosyl)anthranilate  (cytosol)
   Genes: WP_090122108.1 or WP_090122114.1

10. Phosphoribosylanthranilate isomerase (irreversible), EC 5.3.1.24
   N-(5-Phospho-D-ribosyl)anthranilate → 1-(2-Carboxyphenylamino)-1-deoxy-D-ribulose 5-phosphate  (cytosol)
   Genes: WP_090122117.1

11. Indole-3-glycerol-phosphate synthase, EC 4.1.1.48
   1-(2-Carboxyphenylamino)-1-deoxy-D-ribulose 5-phosphate + H+ → C'-(3-Indolyl)-glycerol 3-phosphate + CO2 + H2O  (cytosol)
   Genes: WP_090122116.1 or WP_090122117.1

12. Tryptophan synthase (indoleglycerol phosphate), EC 4.2.1.20
   C'-(3-Indolyl)-glycerol 3-phosphate + L-Serine → Glyceraldehyde 3-phosphate + H2O + L-Tryptophan  (cytosol)
   Genes: WP_090122120.1 or (WP_090122119.1 and WP_090122120.1)

13. Tryptophanase (L-tryptophan), EC 4.1.99.1
   H2O + L-Tryptophan ⇌ Indole + Ammonium + Pyruvate  (cytosol)
   Genes: WP_090123214.1

14. Tryptophan synthase (indole), EC 4.2.1.20
   Indole + L-Serine → H2O + L-Tryptophan  (cytosol)
   Genes: WP_090122119.1

15. Tryptophan synthase (indoleglycerol phosphate), EC 4.2.1.20
   C'-(3-Indolyl)-glycerol 3-phosphate → Glyceraldehyde 3-phosphate + Indole  (cytosol)
   Genes: WP_090122120.1

16. Phenylalanine transaminase, EC 2.6.1.9
   2-Oxoglutarate + L-Phenylalanine ⇌ L-Glutamate + Phenylpyruvate  (cytosol)
   Genes: WP_090119291.1 or WP_090119914.1 or WP_090120335.1

17. Tyrosine transaminase, EC 2.6.1.1, 2.6.1.5, 2.6.1.57
   2-Oxoglutarate + L-Tyrosine ⇌ 3-(4-Hydroxyphenyl)pyruvate + L-Glutamate  (cytosol)
   Genes: WP_090119291.1 or WP_090119914.1 or WP_090120335.1

18. Chorismate mutase, EC 5.4.99.5
   Chorismate → Prephenate  (cytosol)
   Genes: WP_090119912.1 or WP_090119917.1

19. Prephenate dehydrogenase, EC 1.3.1.12
   NAD+ + Prephenate → 3-(4-Hydroxyphenyl)pyruvate + CO2 + NADH  (cytosol)
   Genes: WP_090119915.1

20. Prephenate dehydratase, EC 4.2.1.91
   H+ + Prephenate → CO2 + H2O + Phenylpyruvate  (cytosol)
   Genes: WP_090119912.1